MapMan bin: RNA biosynthesis > organelle machinery > RNA polymerase activities > plastid-encoded RNA polymerase (PEP) complex > regulatory co-factor components > component TAC17
Species: Salvia bowleyana
Database: MapMan bin assignment (PLAZA 5.0)
Identifier: 15.6.1.2.3.7
Parent bin: RNA biosynthesis > organelle machinery > RNA polymerase activities > plastid-encoded RNA polymerase (PEP) complex > regulatory co-factor components

Genes assigned to this bin (2):
- SalBow2G2601
- SalBow8G3231
